Organism: Streptomyces olivoverticillatus. Proteins placed by automatic annotation (unreviewed entries).

Member. Genes: FHS39_004183 (A0A7W7PLB3)
  1,2-di-(9Z-octadecenoyl)-sn-glycero-3-cytidine-5'-diphosphate + 1D-myo-inositol 3-phosphate = 1,2-di-(9Z-octadecenoyl)-sn-glycero-3-phospho-(1D-myo-inositol-3-phosphate) + CMP + H(+) [RHEA:61216]
  a CDP-1,2-diacyl-sn-glycerol + 1D-myo-inositol 3-phosphate = a 1,2-diacyl-sn-glycero-3-phospho-(1D-myo-inositol-3-phosphate) + CMP + H(+) [RHEA:60504]

Pathway: phosphatidylinositol phosphate biosynthesis (phospholipid metabolism) in Streptomyces olivoverticillatus.
